# Vancomycin resistance - Pseudomonas hamedanensis
KEGG pathway phv01502
Organism: Pseudomonas hamedanensis (Prokaryotes > Bacteria > other Gammaproteobacteria > Pseudomonas)
Derived from the reference map by orthology, which does not show that the pathway is active here.
Only part of this genome's gene assignments is listed here.
Class: Human Diseases > Drug resistance: antimicrobial

Vancomycin (VCM) is a glycopeptide antibiotic agent that inhibits the synthesis of peptidolgycan in the production of bacterial cell walls. It is active in most Gram-positive bacteria and acts by binding to the D-Ala-D-Ala C-terminus of pentapeptide, thus blocking the addition of subunits to the peptidoglycan backbone. The resistance to VCM was first described among enterococci in the late 1980s in Europe. Subsequently, vancomycin-resistant enteococci (VRE) have been observed in many countries. The genes encoding resistance are carried on plasmids that can tranfer themselves from cell to cell and on tranponsons that can jump from plamids to the chromosome. Up to now, at least six resistance operon types are characterized, namely VanA, VanB, VanC, VanD, VanE and VanG. The VanA and VanB operons are detected on plasmids or in the chromosome, whereas the rest are found in the chromosome. In addition, Streptomyces, which is non-pathogenic, non-glycopeptide-producing actinomycete, also shows high-level resistance to VCM. In Streptomyces, novel genes (vanK and vanJ) are characterized with no counterparts found in the resistance clusters of pathogenic bacteria. The expression of vancomycin resistance pathway is induced by the VanS-VanR two component system, and D-Ala-D-Lac or D-Ala-D-Ser dipsipeptides are formed in place of D-Ala-D-Ala dipeptide. Thus, VCM cannot bind to pentadepsipeptide[D-Lac] or pentadepsipeptide[D-Ser]. The D-Ala-D-Lac variation shows high levels of resistance to VCM, especially in VanA type, wheras the D-Ala-D-Ser variation shows low levels of resistance. The modified pepidoglycan can interact with cross-linking enzymes (PBPs), thus cell wall is successfully formed.

Genes
- mraY (HU739_024045): phospho-N-acetylmuramoyl-pentapeptide-transferase [K01000; EC 2.7.8.13]
- alr (HU739_018685): alanine racemase [K01775; EC 5.1.1.1]
- HU739_024020: D-alanine--D-alanine ligase [K01921; EC 6.3.2.4]
- HU739_024050: UDP-N-acetylmuramoyl-tripeptide--D-alanyl-D-alanine ligase [K01929; EC 6.3.2.10]
- murG (HU739_024030): undecaprenyldiphospho-muramoylpentapeptide beta-N-acetylglucosaminyltransferase [K02563; EC 2.4.1.227]
